One subsystem of 1229621.4 (emmamglass/ProbioticsAndWomensHealth), a genome-scale metabolic model of Anaerostipes rhamnosivorans: 13 reactions and 28 genes.
The model file names no subsystems; reactions are grouped by the subsystem or pathway that their identifiers have in BiGG, VMH, KEGG or MetaCyc, so a group may be only a fragment of its pathway.
Identifiers like cia:BEN51_02975 are KEGG genes, often of other species, which seem to stand in for this genome's matching genes.

- (R)-S-Lactoylglutathione <-> GSH + 2-Oxopropanal in the cytosol. (R)-S-Lactoylglutathione methylglyoxal-lyase (isomerizing) (EC 4.4.1.5), encoded by cia:BEN51_02975 or bpy:Bphyt_5509 or arf:AR1Y2_0857 or arf:AR1Y2_2196 or moc:BB934_28830 or efc:EFAU004_01644.
- H2O + (R)-S-Lactoylglutathione <-> GSH + H+ + D-Lactate in the cytosol. Glyoxalase Ii (EC 3.1.2.6), encoded by haxi:HAALTHF_35130n or arf:AR1Y2_1985 or plen:EIM92_12925 or cohn:KCTCHS21_32970 or afg:AFULGI_00002190.
- D-Lactate + NAD <-> NADH + Pyruvate + H+ in the cytosol. D-Lactate Dehydrogenase (EC 1.1.1.28), encoded by ebm:SG0102_13240.
- CoA + Pyruvate <-> Acetyl-CoA + Formate in the cytosol. Pyruvate Formate Lyase (EC 2.3.1.54), encoded by ciu:G4D55_04630 or arf:AR1Y2_2993 or arf:AR1Y2_3300 or pace:A6070_05715 or cno:NT01CX_1220 or arf:AR1Y2_0955 or lgo:JCM16774_0623.
- Propionate + Acetyl-CoA <-> Acetate + Propionyl-CoA in the cytosol. Acetyl-CoA:propanoate CoA-transferase (EC 2.8.3.1), encoded by arf:AR1Y2_3144 or arf:AR1Y2_1115.
- ATP + Acetate -> Acetyl adenylate + PPi in the cytosol. ATP:acetate adenylyltransferase (EC 6.2.1.1), encoded by rch:RUM_09930.
- CoA + Acetyl adenylate <-> AMP + Acetyl-CoA + H+ in the cytosol. Acetyl Adenylate:Coa Acetyltransferase (EC 6.2.1.1), encoded by rch:RUM_09930.
- 2 Cytochrome c3+ + L-Lactate <-> 2 Cytochrome c2+ + Pyruvate + 2 H+ in the cytosol. L-Lactate Dehydrogenase (Ferricytochrome) (EC 1.1.2.3), encoded by spiu:SPICUR_03650.
- NTP + Pyruvate <-> NDP + Phosphoenolpyruvate + H+ in the cytosol. NTP:pyruvate O2-phosphotransferase (EC 2.7.1.40), encoded by arf:AR1Y2_2344.
- NAD + L-Malate <-> NADH + CO2 + Pyruvate in the cytosol. 'malic' enzyme (EC 1.1.1.38, 1.1.1.39), encoded by arf:AR1Y2_0453.
- ATP + Phosphate + Pyruvate -> PPi + AMP + Phosphoenolpyruvate + 2 H+ in the cytosol. Ppdk (EC 2.7.9.1), encoded by arf:AR1Y2_0980.
- L-Lactate <-> D-Lactate in the cytosol. Lactate Racemase (EC 5.1.2.1), encoded by arf:AR1Y2_1980.
- Acetylphosphate + H2O -> Phosphate + Acetate + H+ in the cytosol. Acylphosphatase (EC 3.6.1.7), encoded by arf:AR1Y2_2336.

Genes: cia:BEN51_02975, bpy:Bphyt_5509, arf:AR1Y2_0857, arf:AR1Y2_2196, moc:BB934_28830, efc:EFAU004_01644, ciu:G4D55_04630, arf:AR1Y2_2993, arf:AR1Y2_3300, pace:A6070_05715, cno:NT01CX_1220, arf:AR1Y2_0955, lgo:JCM16774_0623, spiu:SPICUR_03650, arf:AR1Y2_3144, arf:AR1Y2_1115, ebm:SG0102_13240, rch:RUM_09930, haxi:HAALTHF_35130n, arf:AR1Y2_1985, plen:EIM92_12925, cohn:KCTCHS21_32970, afg:AFULGI_00002190, arf:AR1Y2_2344, arf:AR1Y2_1980, arf:AR1Y2_2336, arf:AR1Y2_0453, arf:AR1Y2_0980

Subsystem: Pyruvate metabolism